MapMan bin: Protein biosynthesis > translation elongation > hypusination of eEF5 > deoxyhypusine synthase
Species: Galdieria sulphuraria
Database: MapMan bin assignment (Mercator4 X4, Ensembl Plants 39)
Identifier: 17.4.6.1
Parent bin: Protein biosynthesis > translation elongation > hypusination of eEF5

Genes assigned to this bin (1):
- Gasu_63510 (deoxyhypusine synthase)
